Organism: Caenorhabditis elegans. Proteins placed by automatic annotation (unreviewed entries).

Sub-pathway: glutathione from L-cysteine and L-glutamate
Step 2 of 2: glutathione synthase (EC 6.3.2.3). Genes: gss-1 (CELE_M176.2, Q21549)
  gamma-L-glutamyl-L-cysteine + glycine + ATP = glutathione + ADP + phosphate + H(+) [RHEA:13557]

Not placed at a step:
Other members. Genes: gclm-1 (CELE_E01A2.1, A9CZN9)

Pathway: glutathione biosynthesis (sulfur metabolism) in Caenorhabditis elegans.
